EMBL GEMs Pedobacter suwonensis DSM 18130: genome-scale metabolic model of Pedobacter suwonensis DSM 18130
Built automatically with CarveMe from the RefSeq genome (Machado et al. 2018, PMID 30192979).

The model has 1592 reactions, 1150 metabolites and 668 genes. Metabolites by compartment: cytosol 808, periplasm 188, extracellular space 154.
The model file names no subsystems; reactions are grouped by the subsystem or pathway that their identifiers have in BiGG, VMH, KEGG or MetaCyc, so a group may be only a fragment of its pathway.

Subsystems (reactions, genes):
- Exchange and demand reactions: 155, 0
- Glycerophospholipid metabolism: 128, 17
- Cofactor and Prosthetic Group Biosynthesis: 116, 92
- Transport, Inner Membrane: 113, 38
- Alternate Carbon Metabolism: 98, 87
- Nucleotide Salvage Pathway: 98, 52
- Cell Envelope Biosynthesis: 93, 33
- Transport, Outer Membrane Porin: 70, 4
- Transport: 52, 27
- Membrane Lipid Metabolism: 38, 17
- Transport, extracellular: 32, 18
- Inorganic Ion Transport and Metabolism: 30, 12
- Arginine and proline metabolism: 26, 25
- Murein Recycling: 25, 15
- Transport, Outer Membrane: 23, 5
- Purine and Pyrimidine Biosynthesis: 23, 18
- Glycolysis / Gluconeogenesis: 22, 26
- Valine, leucine, and isoleucine metabolism: 19, 15
- Methionine Metabolism: 19, 13
- Tyrosine, Tryptophan, and Phenylalanine Metabolism: 18, 20
- Reactions with no subsystem: 18, 12
- Lysine metabolism: 16, 8
- Oxidative Phosphorylation: 15, 20
- Histidine metabolism: 14, 13
- Citric Acid Cycle: 12, 13
- Cysteine Metabolism: 12, 15
- Threonine and Lysine Metabolism: 12, 13
- Murein Biosynthesis: 12, 8
- Folate Metabolism: 11, 10
- Pentose phosphate pathway: 11, 13
- Lipopolysaccharide Biosynthesis / Recycling: 11, 12
- Vitamins and Cofactor Biosynthesis: 9, 8
- Pyruvate metabolism: 8, 6
- Nitrogen metabolism: 8, 5
- Amino acids and related molecules: 8, 4
- Glycine and Serine Metabolism: 8, 9
- 4 hydroxyphenylacetate catabolism: 7, 3
- Lipids: 7, 6
- Alanine and Aspartate Metabolism: 7, 10
- NAD Metabolism: 7, 4
- Tyrosine metabolism: 6, 4
- Galactose metabolism: 6, 4
- Carbohydrates and related molecules: 6, 4
- Central Metabolism: 6, 10
- Xylan Metabolism: 6, 4
- Sulfur metabolism: 5, 4
- Pyrimidine metabolism: 5, 4
- Valine, leucine and isoleucine degradation: 5, 2
- Fatty Acid Metabolism: 5, 1
- Anaplerotic Reactions: 5, 6
- Lysine biosynthesis: 4, 3
- Methylglyoxal Metabolism: 4, 5
- Starch and sucrose metabolism: 4, 6
- Fatty acid synthesis: 4, 2
- Glutamate metabolism: 4, 5
- Glycine, serine, alanine, and threonine metabolism: 4, 3
- Aromatic Acid Breakdown: 3, 2
- Aromatic Compound degradation: 3, 3
- Riboflavin metabolism: 3, 3
- Butanoate metabolism: 3, 3
- Nucleotide Metabolism: 3, 3
- TCA cycle: 3, 4
- Amino Acid Metabolism: 3, 2
- Folate biosynthesis: 3, 2
- Glyoxylate and dicarboxylate metabolism: 3, 4
- Mannan Metabolism: 3, 1
- Coenzymes and prosthetic groups: 3, 2
- PHAs Metabolism: 2, 1
- Fatty Acid Degradation: 2, 2
- Propanoate metabolism: 2, 3
- Nucleotides and nucleic acids: 2, 1
- Nucleotides: 2, 3
- Glycerolipid metabolism: 2, 4
- Redox Metabolism: 2, 3
- cyanophycin metabolism: 2, 2
- Membrane bioenergetics: 2, 1
- Energy Metabolism: 2, 0
- Glucan Metabolism: 2, 3
- Glyoxylate Metabolism: 2, 2
- Laminarine Metabolism: 2, 3
- Biomass and maintenance functions: 2, 3
- Gluconeogenesis: 2, 1
- Respiration: 2, 2
- Pentose and glucuronate interconversions: 2, 1
- Urea cycle and metabolism of amino groups: 1, 1
- Carbohydrate Metabolism: 1, 0
- Pyruvate Met: 1, 1
- Thiamine metabolism: 1, 0
- IMP Biosynthesis: 1, 2
- Starch metabolism: 1, 1
- Phenylalanine, tyrosine and tryptophan biosynthesis: 1, 2
- Purine metabolism: 1, 1
- UTP/CTP de novo Synthesis: 1, 1
- Tetrahydrobiopterin: 1, 1
- Fatty acid activation: 1, 1
- Glycolysis: 1, 0
- Putative Transporters: 1, 0
- Glycine, serine and threonine metabolism: 1, 0
- One carbon pool by folate: 1, 2
- Membrane Metabolism: 1, 0
- Glycogen Metabolism: 1, 1
- Other Amino Acid Metabolism: 1, 1
- Citrate cycle (TCA cycle): 1, 1
- Fatty acid elongation: 1, 2
- Polyprenyl Metabolism: 1, 0
- Inositol phosphate metabolism: 1, 1
- 1 2 Propanediol Catabolism: 1, 0
- Other: 1, 0
- Nitrite metabolism: 1, 1
- Glutathione metabolism: 1, 0
- Homogentisate Pathway: 1, 1
- Vitamin B6 metabolism: 1, 1
- Pyridoxine Metabolism: 1, 1
- Alternate Carbon source: 1, 0
- Fructose and mannose metabolism: 1, 1
- Glycogen and sucrose metabolism: 1, 1
- Alanine, aspartate and glutamate metabolism: 1, 0
- Lipopolysaccharide biosynthesis: 1, 1
- Cofactor and Prosthetic Group Metabolism: 1, 5

Biomass reaction Biomass reaction: 0.000215957 10-Formyltetrahydrofolate + 0.497466 L-Alanine + 0.000215957 S-Adenosyl-L-methionine + 0.286451 L-Arginine + 0.233442 L-Asparagine + 0.233442 L-Aspartate + 52.4155 ATP + 0.00504062 Calcium + 0.00504062 Chloride + 0.000557809 Coenzyme A + 9.68419e-05 Co2+ + 0.129292 CTP + 0.000686609 Cu2+ + 0.0886878 L-Cysteine + 0.0253397 DATP + 0.0261638 DCTP + 0.0261638 DGTP + 0.0253397 DTTP + 0.000215957 Flavin adenine dinucleotide oxidized + 0.00650293 Fe2+ + 0.00756142 Fe3+ + 0.254849 L-Glutamine + 0.254849 L-Glutamate + 0.59329 Glycine + 0.208303 GTP + 47.0666 H2O + 0.0917461 L-Histidine + 0.281354 L-Isoleucine + 0.189029 Potassium + 0.436303 L-Leucine + 0.332324 L-Lysine + 0.148832 L-Methionine + 0.00840103 Magnesium + 0.000215957 5,10-Methylenetetrahydrofolate + 0.000669178 Mn2+ + 9.68419e-05 Menaquinol 8 + 0.00177318 Nicotinamide adenine dinucleotide + 0.000432883 Nicotinamide adenine dinucleotide phosphate + 0.179414 L-Phenylalanine + 0.214074 L-Proline + 0.000215957 Pyridoxal 5'-phosphate + 0.000215957 Riboflavin + 0.208977 L-Serine + 0.004201 Sulfate + 0.000215957 5,6,7,8-Tetrahydrofolate + 0.000215957 Thiamine diphosphate + 0.245675 L-Threonine + 0.0550478 L-Tryptophan + 0.133541 L-Tyrosine + 0.0968419 Undecaprenyl-diphospho-N-acetylmuramoyl-(N-acetylglucosamine)-L-ala-D-glu-meso-2,6-diaminopimeloyl-D-ala-D-ala + 0.139553 UTP + 0.409798 L-Valine + 0.000330231 Zinc => 52.2462 ADP + 52.2462 H+ + 52.242 Phosphate + 0.749462 Diphosphate